Glutathione biosynthesis in Ignatzschineria indica

Class: Sulfur metabolism. Proteins placed by automatic annotation (unreviewed entries).

Sub-pathway: glutathione from L-cysteine and L-glutamate
Step 1 of 2: glutamate--cysteine ligase (EC 6.3.2.2). Genes: gshA (DC082_01575, A0A2U2AM25)
  L-cysteine + L-glutamate + ATP = gamma-L-glutamyl-L-cysteine + ADP + phosphate + H(+) [RHEA:13285]
Step 2 of 2: glutathione synthase (EC 6.3.2.3). Genes: gshB (DC082_07155, A0A2U2AK24)
  gamma-L-glutamyl-L-cysteine + glycine + ATP = glutathione + ADP + phosphate + H(+) [RHEA:13557]
